# RNA processing > messenger ribonucleoparticle (mRNP) export > TREX/THO mRNP trafficking complex > THO subcomplex > component THOC7

Organism: Fragaria vesca
Source: MapMan bin assignment (PLAZA 5.0)

Genes assigned to this bin (2):
- FvH4_2g13990
- FvH4_4g00100

Identifier: 16.10.1.1.6
Parent bin: RNA processing > messenger ribonucleoparticle (mRNP) export > TREX/THO mRNP trafficking complex > THO subcomplex
